L-glutamate degradation IX (via 4-aminobutanoate)

Organism: Triticum urartu
Source: WheataCyc enzyme list, placed on PMN pathways by enzyme name (computationally predicted pathway/genome database)

Identifier: PWY0-1305
Synonyms: glutamate dependent acid resistance; L-glutamate degradation IX (via 4-aminobutyrate)
Pathway class: Acid Resistance; L-glutamate Degradation
Evidence in the reference record: experimental

Steps:
1. L-glutamate + H+ => 4-aminobutanoate + CO2 (EC 4.1.1.15; GLUTDECARBOX-RXN)
   enzyme: glutamate decarboxylase A, encoded by TuG1812G0300000244.01, TuG1812S0000423400.01, TuG1812G0400002746.01, TuG1812G0400003509.01, TuG1812U0000312600.01, TuG1812G0200003577.01, TuG1812G0200003583.01, TuG1812G0400000487.01

Genes (8): TuG1812G0300000244.01, TuG1812S0000423400.01, TuG1812G0400002746.01, TuG1812G0400003509.01, TuG1812U0000312600.01, TuG1812G0200003577.01, TuG1812G0200003583.01, TuG1812G0400000487.01
